Organism: Saccharum spontaneum
Source: MapMan bin assignment (PLAZA 5.0)

Genes assigned to this bin (1):
- Sspon.02G0048280-1C

MapMan bin: Protein homeostasis > ubiquitin-proteasome system > membrane-associated protein degradation > ER-associated protein degradation (ERAD) > substrate processing > deglycosylating peptide:N-glycanase (PNG1)
Identifier: 19.2.4.2.3.4
Parent bin: Protein homeostasis > ubiquitin-proteasome system > membrane-associated protein degradation > ER-associated protein degradation (ERAD) > substrate processing
